Organism: Oryza sativa ssp. indica
Source: MapMan bin assignment (PLAZA 5.0)

Genes assigned to this bin (3):
- OsR498G0510525000.01
- OsR498G0613203200.01
- OsR498G0815148400.01

MapMan bin: Cellular respiration > oxidative phosphorylation > alternative NAD(P)H dehydrogenase activities > type-II NAD(P)H dehydrogenase activities > NAD(P)H dehydrogenase (NDB)
Identifier: 2.4.2.1.2
Parent bin: Cellular respiration > oxidative phosphorylation > alternative NAD(P)H dehydrogenase activities > type-II NAD(P)H dehydrogenase activities
